MapMan bin: Lipid metabolism > glycerolipid biosynthesis > cardiolipin
Species: Brassica napus
Database: MapMan bin assignment (PLAZA 5.0)
Identifier: 5.2.8
Parent bin: Lipid metabolism > glycerolipid biosynthesis
Child terms with annotated genes: Lipid metabolism > glycerolipid biosynthesis > cardiolipin > cardiolipin synthase (2); Lipid metabolism > glycerolipid biosynthesis > cardiolipin > cardiolipin deacylase (4)

Lipid metabolism > glycerolipid biosynthesis > cardiolipin > cardiolipin synthase (2):
A09p26060, C09p33070

Lipid metabolism > glycerolipid biosynthesis > cardiolipin > cardiolipin deacylase (4):
- A01p15480
- A03p55080
- C01p19380
- C07p53400
